Organism: Oceaniradius stylonematis. Proteins placed by automatic annotation (unreviewed entries).

Sub-pathway: pyridoxine 5'-phosphate from D-erythrose 4-phosphate
Step 4 of 5: 4-hydroxythreonine-4-phosphate dehydrogenase (EC 1.1.1.262). Genes: pdxA (DEM25_011355, A0A3A8A7F8)
  4-(phosphooxy)-L-threonine + NAD(+) = 3-amino-2-oxopropyl phosphate + CO2 + NADH [RHEA:32275]
Step 5 of 5: pyridoxine 5'-phosphate synthase (EC 2.6.99.2). Genes: pdxJ (DEM25_014185, A0A3A8A644)
  3-amino-2-oxopropyl phosphate + 1-deoxy-D-xylulose 5-phosphate = pyridoxine 5'-phosphate + phosphate + 2 H2O + H(+) [RHEA:15265]

Pathway: pyridoxine 5'-phosphate biosynthesis (cofactor biosynthesis) in Oceaniradius stylonematis.
